Organism: Christensenella minuta DSM 22607, genome GCF_003628755.1 (Clostridia); 4 of 7 orthologous groups of one pathway present.

- PncA, Ureidoacrylate amidohydrolase (COG1335; EC 3.5.1.110): B1H56_RS08140 (WP_066521674.1, 180 aa)
- NfnB, Malonic semialdehyde reductase (COG0778; EC 1.1.1.298): B1H56_RS06515 (WP_066519164.1, 168 aa), B1H56_RS06615 (WP_066523379.1, 173 aa), B1H56_RS08295 (WP_066523123.1, 171 aa), B1H56_RS12535 (WP_066521081.1, 243 aa), B1H56_RS13910 (WP_066522869.1, 181 aa)
- RutF, NADH-flavin reductase (COG1853; EC 1.5.1.42): B1H56_RS05300 (WP_066518153.1, 170 aa), B1H56_RS10620 (WP_066519522.1, 615 aa)
- UraA, Xanthine/uracil permease (COG2233): B1H56_RS04985 (WP_066518295.1, 439 aa)
Not found in this genome: SsuD (COG2141), RidA (COG0251), YdfG (COG4221)

Pathway or system: Pyrimidine degradation.
